Pathway: Endocytosis - Cryptococcus neoformans var. grubii H99
KEGG pathway cng04144
Organism: Cryptococcus neoformans var. grubii H99 (Eukaryotes > Fungi > Basidiomycetes > Tremellomycetes)
Genes are placed on KEGG's reference pathway by orthology. The organism may not use every step.
Only part of this genome's gene assignments is listed here.
Class: Cellular Processes > Transport and catabolism

Endocytosis is a mechanism for cells to remove ligands, nutrients, and plasma membrane (PM) proteins, and lipids from the cell surface, bringing them into the cell interior. Transmembrane proteins entering through clathrin-dependent endocytosis (CDE) have sequences in their cytoplasmic domains that bind to the APs (adaptor-related protein complexes) and enable their rapid removal from the PM. In addition to APs and clathrin, there are numerous accessory proteins including dynamin. Depending on the various proteins that enter the endosome membrane, these cargoes are sorted to distinct destinations. Some cargoes, such as nutrient receptors, are recycled back to the PM. Ubiquitylated membrane proteins, such as activated growth-factor receptors, are sorted into intraluminal vesicles and eventually end up in the lysosome lumen via multivesicular endosomes (MVEs). There are distinct mechanisms of clathrin-independent endocytosis (CIE) depending upon the cargo and the cell type.

Genes:
* CNAG_00388: 1-phosphatidylinositol-4-phosphate 5-kinase [K00889; EC 2.7.1.68]
* CNAG_00334: hsp75-like protein [K03283]
* CNAG_01727: hsp71-like protein [K03283]
* CNAG_01750: hsp72-like protein [K03283]
* CNAG_03251: ADP-ribosylation factor [K07937]
* CNAG_04952: ADP-ribosylation factor 6 [K07941]
* CNAG_07474: AP-2 complex subunit mu-1 [K11826]
* CNAG_06417: AP-2 complex subunit sigma [K11827]
* CNAG_02167: vacuolar protein sorting-associated protein 27 [K12182]
* CNAG_00676: ESCRT-I complex subunit VPS28 [K12184]
* CNAG_01265: charged multivesicular body protein 6 [K12195]
* CNAG_03582: pH-response regulator protein palA/RIM20 [K12200]
* CNAG_01408: PH and SEC7 domain-containing protein [K12494]
* CNAG_00374: hypothetical protein [K19366]
